(R)-mevalonate degradation in Salinimicrobium sediminis

Class: Metabolic intermediate metabolism. Proteins placed by automatic annotation (unreviewed entries).

Sub-pathway: (S)-3-hydroxy-3-methylglutaryl-CoA from (R)-mevalonate
Step 1 of 1: hydroxymethylglutaryl-CoA reductase (EC 1.1.1.88). Genes: SAMN06296241_1520 (A0A285X3W5)
  (R)-mevalonate + 2 NAD(+) + CoA = (3S)-3-hydroxy-3-methylglutaryl-CoA + 2 NADH + 2 H(+) [RHEA:14833]
